chlorophyll a biosynthesis I

Organism: Zea mays CML247
Source: MaizeGDB_E2P2_CML247 E2P2 pathway table (computationally predicted pathway/genome database)

Identifier: PWY-5086
Pathway class: Chlorophyll a Biosynthesis
Linked pathways: chlorophyll a -> chlorophyll a degradation I; chlorophyllide a -> 3,8-divinyl-chlorophyllide a biosynthesis I (aerobic, light-dependent)
Evidence in the reference record: author statement, computational

Summary (from the reference record of this pathway):
General Information: chlorophyll a (Chla) and chlorophyll b (Chlb) are light harvesting pigments that function to capture photons and transfer them to the reaction centers. Chla and Chlb share the same structure except for the side chain at C-7 which is a methyl group in Chla and a formyl group in Chlb. Chla biosynthesis occurs via a number of routes including the esterification of chlorophyllide a with phytyl diphosphate (this pathway). chlorophyll a is found in all green plants, cyanobacteria, euglenozoa, and all photosynthetic algae. Enzyme Information: The enzyme responsible for the esterification reaction (chlorophyll synthase) was shown to prefer phytyl diphosphate to geranylgeranyl diphosphate as cosubstrate, and could perform the esterification reaction both with Chla and Chlb.

Reactions in order:
1. 3,8-divinyl chlorophyllide a + NADPH + H+ => chlorophyllide a + NADP+ (EC 1.3.1.75; RXN-5286)
   enzyme: 3,8-divinyl protochlorophyllide a 8-vinyl-reductase (NADPH), encoded by Zm00023ab017680, Zm00023ab233500
2. chlorophyllide a + phytyl diphosphate + H+ => chlorophyll a + diphosphate (EC 2.5.1.62; RXN1F-66)
   enzyme: chlorophyll synthase, encoded by Zm00023ab294970

Genes (3): Zm00023ab017680, Zm00023ab233500, Zm00023ab294970
